Molybdopterin biosynthesis in Malaciobacter mytili LMG 24559

Genome GCF_003346775.1 (Campylobacterota); 12 of 12 orthologous groups present.

- ModA, ABC-type molybdate transport system, periplasmic component (COG0725): AMYT_RS05650 (WP_114841581.1, 319 aa), AMYT_RS06765 (WP_114841793.1, 249 aa), AMYT_RS12195 (WP_114842798.1, 253 aa)
- ModB, ABC-type molybdate transport system, permease component (COG4149): AMYT_RS06755 (WP_114841791.1, 229 aa)
- ModC, ABC-type molybdate transport system, ATPase component (COG4148): AMYT_RS06760 (WP_114841792.1, 130 aa)
- MoaA, GTP 3',8-cyclase MoaA (COG2896; EC 4.1.99.22): AMYT_RS02335 (WP_114840962.1, 322 aa)
- MoaC, Molybdenum cofactor biosynthesis enzyme MoaC (COG0315; EC 4.6.1.17): AMYT_RS13530 (WP_114843051.1, 160 aa)
- MoaE, Molybdopterin synthase catalytic subunit MoaE (COG0314; EC 2.8.1.12): AMYT_RS11530 (WP_114842675.1, 147 aa)
- MoaD, Molybdopterin synthase sulfur carrier subunit MoaD (COG1977; EC 2.8.1.12): AMYT_RS11535 (WP_114842676.1, 73 aa)
- MobA, Molybdopterin-guanine dinucleotide biosynthesis protein A (COG0746; EC 2.7.7.77): AMYT_RS01030 (WP_228197878.1, 190 aa)
- MobB, Molybdopterin-guanine dinucleotide biosynthesis adapter protein (COG1763): AMYT_RS07295 (WP_114841891.1, 168 aa)
- ThiF, Molybdopterin biosynthesis adenylyltransferase (COG0476; EC 2.7.7.80): AMYT_RS06470 (WP_191287687.1, 226 aa)
- MoeA, Molybdopterin Mo-transferase (COG0303; EC 2.10.1.1): AMYT_RS01840 (WP_114840865.1, 405 aa), AMYT_RS05630 (WP_114841577.1, 415 aa), AMYT_RS07625 (WP_114841955.1, 406 aa)
- MoaB, Molybdopterin adenylyltransferase MoaB/MogA (COG0521; EC 2.7.7.75): AMYT_RS06560 (WP_114841754.1, 175 aa)
